Organism: Psychroflexus aurantiacus. Proteins placed by automatic annotation (unreviewed entries).

Sub-pathway: L-leucine from 3-methyl-2-oxobutanoate
Step 4 of 4: branched-chain-amino-acid transaminase (EC 2.6.1.42). Genes: G3567_07150 (A0A6B3R8D4)
  L-valine + 2-oxoglutarate = 3-methyl-2-oxobutanoate + L-glutamate [RHEA:24813]
  L-leucine + 2-oxoglutarate = 4-methyl-2-oxopentanoate + L-glutamate [RHEA:18321]
  L-isoleucine + 2-oxoglutarate = (S)-3-methyl-2-oxopentanoate + L-glutamate [RHEA:24801]

Pathway: L-leucine biosynthesis (amino-acid biosynthesis) in Psychroflexus aurantiacus.
